Vesicle trafficking > Golgi-ER retrograde trafficking > Coat protein I (COPI) coatomer machinery > coat protein complex > cargo adaptor F-subcomplex
Panicum hallii, MapMan bin assignment (PLAZA 5.0)

Identifier: 22.2.1.1.4
Parent bin: Vesicle trafficking > Golgi-ER retrograde trafficking > Coat protein I (COPI) coatomer machinery > coat protein complex
Child terms with annotated genes: Vesicle trafficking > Golgi-ER retrograde trafficking > Coat protein I (COPI) coatomer machinery > coat protein complex > cargo adaptor F-subcomplex > subunit beta (2); Vesicle trafficking > Golgi-ER retrograde trafficking > Coat protein I (COPI) coatomer machinery > coat protein complex > cargo adaptor F-subcomplex > subunit gamma (2); Vesicle trafficking > Golgi-ER retrograde trafficking > Coat protein I (COPI) coatomer machinery > coat protein complex > cargo adaptor F-subcomplex > subunit delta (2); Vesicle trafficking > Golgi-ER retrograde trafficking > Coat protein I (COPI) coatomer machinery > coat protein complex > cargo adaptor F-subcomplex > subunit zeta (2)

Vesicle trafficking > Golgi-ER retrograde trafficking > Coat protein I (COPI) coatomer machinery > coat protein complex > cargo adaptor F-subcomplex > subunit beta (2):
- Pahal.8G046200
- Pahal.5G408100

Vesicle trafficking > Golgi-ER retrograde trafficking > Coat protein I (COPI) coatomer machinery > coat protein complex > cargo adaptor F-subcomplex > subunit gamma (2):
- Pahal.2G067300
- Pahal.9G542100

Vesicle trafficking > Golgi-ER retrograde trafficking > Coat protein I (COPI) coatomer machinery > coat protein complex > cargo adaptor F-subcomplex > subunit delta (2):
- Pahal.3G056600
- Pahal.5G102200

Vesicle trafficking > Golgi-ER retrograde trafficking > Coat protein I (COPI) coatomer machinery > coat protein complex > cargo adaptor F-subcomplex > subunit zeta (2):
- Pahal.3G250500
- Pahal.5G263500
